GMP biosynthesis via salvage pathway in Ignavigranum ruoffiae

Class: Purine metabolism. Proteins placed by automatic annotation (unreviewed entries).

Sub-pathway: GMP from guanine
Step 1 of 1: hypoxanthine phosphoribosyltransferase (EC 2.4.2.8). Genes: SAMN04488558_10587 (A0A1H9DBE8)
  IMP + diphosphate = hypoxanthine + 5-phospho-alpha-D-ribose 1-diphosphate [RHEA:17973]
  GMP + diphosphate = guanine + 5-phospho-alpha-D-ribose 1-diphosphate [RHEA:25424]
